Organism: Nocardioides marinisabuli. Proteins placed by automatic annotation (unreviewed entries).

Sub-pathway: NH(3) and pyruvate from L-alanine
Step 1 of 1: alanine dehydrogenase (EC 1.4.1.1). Genes: BKA08_003152 (A0A7Y9JTK0)
  L-alanine + NAD(+) + H2O = pyruvate + NH4(+) + NADH + H(+) [RHEA:18405]

Pathway: L-alanine degradation via dehydrogenase pathway (amino-acid degradation) in Nocardioides marinisabuli.
